One subsystem of ecModel_batch_improved (Yeast-Species-GEMs, ec_Naumovozyma_castellii_GEM), a genome-scale metabolic model of Naumovozyma castellii: 480 reactions and 199 genes (part 1 of 3).

- 3-oxooctadecanoyl-CoA + CoA → acetyl-CoA + palmitoyl-CoA in the peroxisome. acetyl-CoA C-acyltransferase (palmitoyl-CoA) (EC 2.3.1.16), encoded by Naumovozyma_castellii@Seq_3382.
- acetyl-CoA + H2O + oxaloacetate → citrate + CoA + H+ in the peroxisome. citrate synthase, peroxisomal (EC 2.3.3.16), encoded by G0VDD3_NAUCC.
- 3-oxohexacosanoyl-CoA + CoA → acetyl-CoA + tetracosanoyl-CoA in the peroxisome. acetyl-CoA C-acyltransferase (tetracosanoyl-CoA) (EC 2.3.1.16), encoded by Naumovozyma_castellii@Seq_3382.
- 3-oxopalmitoyl-CoA + CoA → acetyl-CoA + myristoyl-CoA in the peroxisome. acetyl-CoA C-acyltransferase (myristoyl-CoA) (EC 2.3.1.16), encoded by Naumovozyma_castellii@Seq_3382.
- 3-oxotetradecanoyl-CoA + CoA → acetyl-CoA + lauroyl-CoA in the peroxisome. acetyl-CoA C-acyltransferase (lauroyl-CoA) (EC 2.3.1.16), encoded by Naumovozyma_castellii@Seq_3382.
- 3-oxodecanoyl-CoA + CoA → acetyl-CoA + octanoyl-CoA in the peroxisome. acetyl-CoA C-acyltransferase (octanoyl-CoA) (EC 2.3.1.16), encoded by Naumovozyma_castellii@Seq_3382.
- 3-oxolauroyl-CoA + CoA → acetyl-CoA + decanoyl-CoA in the peroxisome. acetyl-CoA C-acyltransferase (decanoyl-CoA) (EC 2.3.1.16), encoded by Naumovozyma_castellii@Seq_3382.
- AMP + H+ + H2O → ammonium + IMP in the cytoplasm. adenosine monophosphate deaminase (EC 3.5.4.6), encoded by G0VJB6_NAUCC.
- H2O + IMP → phosphoribosyl-formamido-carboxamide in the cytoplasm. inosine monophosphate cyclohydrolase (reversible) (EC 2.1.2.3, 3.5.4.10), encoded by NCAS0F01880 [G0VGQ1_NAUCC] or NCAS0F01880 [G0VGQ1_NAUCC].
- phosphoribosyl-formamido-carboxamide → H2O + IMP in the cytoplasm. inosine monophosphate cyclohydrolase (EC 2.1.2.3, 3.5.4.10), encoded by NCAS0F01880 [G0VGQ1_NAUCC] or NCAS0F01880 [G0VGQ1_NAUCC].
- phosphoribosyl-formamido-carboxamide + THF → 10-formyl-THF + AICAR in the cytoplasm. phosphoribosylaminoimidazolecarboxamide formyltransferase (reversible) (EC 2.1.2.3, 3.5.4.10), encoded by NCAS0F01880 [G0VGQ1_NAUCC] or NCAS0F01880 [G0VGQ1_NAUCC].
- 10-formyl-THF + 5-phospho-ribosyl-glycineamide → 5'-phosphoribosyl-N-formylglycineamide + H+ + THF in the cytoplasm. glycinamide ribotide transformylase (EC 2.1.2.2), encoded by G0V8G8_NAUCC.
- 5'-phosphoribosyl-N-formylglycineamide + ATP + H2O + L-glutamine → 5'-phosphoribosyl-N-formylglycineamidine + ADP + H+ + L-glutamate + phosphate in the cytoplasm. 5'-phosphoribosylformyl glycinamidine synthetase (EC 6.3.5.3), encoded by G0V5P5_NAUCC.
- 5'-phosphoribosyl-N-formylglycineamidine + ATP → 5'-phosphoribosyl-5-aminoimidazole + ADP + 2 H+ + phosphate in the cytoplasm. phopshoribosylaminoimidazole synthetase (EC 6.3.3.1, 6.3.4.13), encoded by G0VF37_NAUCC.
- ATP + L-glutamate → ADP + L-gamma-glutamyl phosphate in the cytoplasm. glutamate 5-kinase (EC 2.7.2.11), encoded by NCAS0A01340 [G0V5F7_NAUCC] or G0VGY0_NAUCC.
- H+ + L-gamma-glutamyl phosphate + NADPH → L-glutamic 5-semialdehyde + NADP(+) + phosphate in the cytoplasm. glutamate-5-semialdehyde dehydrogenase (EC 1.2.1.41), encoded by G0VJM7_NAUCC.
- acetaldehyde + H2O + NADP(+) → acetate + 2 H+ + NADPH in the cytoplasm. aldehyde dehydrogenase (acetaldehyde, NADP) (EC 1.2.1.4), encoded by G0VCK2_NAUCC or G0VJM5_NAUCC or G0VFZ0_NAUCC.
- acetate + ATP + CoA → pmet_r_0112 in the cytoplasm. acetyl-CoA synthetase (arm), encoded by G0V773_NAUCC or NCAS0C03040 [G0VCT4_NAUCC] or NCAS0B03240 [G0VBT2_NAUCC].
- pmet_r_0112 + 4.1708e-06 prot_G0V773 → acetyl-CoA + AMP + diphosphate in the cytoplasm. acetyl-CoA synthetase (No1), encoded by G0V773_NAUCC.
- 2 acetyl-CoA → acetoacetyl-CoA + CoA in the cytoplasm. acetyl-CoA C-acetyltransferase (EC 2.3.1.9), encoded by G0VCN0_NAUCC.
- acetoacetyl-CoA + CoA → 2 acetyl-CoA in the cytoplasm. acetyl-CoA C-acetyltransferase (reversible) (EC 2.3.1.9), encoded by G0VCN0_NAUCC.
- acetyl-CoA + L-homoserine → CoA + O-acetyl-L-homoserine in the cytoplasm. homoserine O-trans-acetylase (EC 2.3.1.31), encoded by G0V578_NAUCC.
- L-cysteine + O-acetyl-L-homoserine → acetate + H+ + L-cystathionine in the cytoplasm. cystathionine gamma-synthase (EC 2.5.1.48), encoded by G0V6U0_NAUCC.
- H2O + L-cystathionine → 2-oxobutanoate + ammonium + L-cysteine in the cytoplasm. cystathionine g-lyase (EC 4.4.1.1), encoded by G0VGL5_NAUCC.
- L-cysteine + O-succinyl-L-homoserine → H+ + L-cystathionine + succinate in the cytoplasm. O-succinylhomoserine lyase (L-cysteine) (EC 4.4.1.1), encoded by G0V6U0_NAUCC or G0VGL5_NAUCC.
- H+ + L-cystathionine + succinate → L-cysteine + O-succinyl-L-homoserine in the cytoplasm. O-succinylhomoserine lyase (L-cysteine) (reversible) (EC 4.4.1.1), encoded by G0V6U0_NAUCC or G0VGL5_NAUCC.
- methanethiol + O-acetyl-L-homoserine → acetate + H+ + L-methionine in the cytoplasm. O-acetylhomoserine (thiol)-lyase (EC 2.5.1.47, 2.5.1.49), encoded by G0V6P3_NAUCC.
- hydrogen sulfide + O-acetyl-L-homoserine → acetate + H+ + L-homocysteine in the cytoplasm. O-acetylhomoserine (thiol)-lyase (EC 2.5.1.47, 2.5.1.49), encoded by G0V6P3_NAUCC.
- L-homocysteine + L-serine + 1.292e-05 prot_G0VDJ0 → H2O + L-cystathionine in the cytoplasm. cystathionine beta-synthase (No1), encoded by G0VDJ0_NAUCC.
- acetoacetyl-CoA + acetyl-CoA + H2O + 0.0041646 prot_G0VBZ8 → 3-hydroxy-3-methylglutaryl-CoA + CoA + H+ in the cytoplasm. hydroxymethylglutaryl CoA synthase (No1), encoded by G0VBZ8_NAUCC.
- 3-hydroxy-3-methylglutaryl-CoA + 2 H+ + 2 NADPH + 0.0012077 prot_G0V6T0 → (R)-mevalonate + CoA + 2 NADP(+) in the cytoplasm. hydroxymethylglutaryl CoA reductase (No1), encoded by G0V6T0_NAUCC.
- (R)-mevalonate + ATP + 1.2684e-05 prot_G0VC91 → (R)-5-phosphomevalonic acid + ADP + H+ in the cytoplasm. mevalonate kinase (atp) (No1), encoded by G0VC91_NAUCC.
- (R)-5-phosphomevalonic acid + ATP + 2.7233e-05 prot_G0VC81 → (R)-5-diphosphomevalonic acid + ADP in the cytoplasm. phosphomevalonate kinase (No1), encoded by G0VC81_NAUCC.
- (R)-5-diphosphomevalonic acid + ATP + 5.6689e-05 prot_G0V6L3 → ADP + CO2 + isopentenyl diphosphate + phosphate in the cytoplasm. mevalonate pyrophoshate decarboxylase (No1), encoded by G0V6L3_NAUCC.
- isopentenyl diphosphate + prenyl diphosphate(3-) → diphosphate + geranyl diphosphate in the cytoplasm. dimethylallyltranstransferase (EC 2.5.1.1, 2.5.1.10), encoded by G0VAP1_NAUCC.
- geranyl diphosphate + isopentenyl diphosphate → farnesyl diphosphate + diphosphate in the cytoplasm. geranyltranstransferase (EC 2.5.1.1, 2.5.1.10), encoded by G0VAP1_NAUCC.
- farnesyl diphosphate + isopentenyl diphosphate → geranylgeranyl diphosphate + diphosphate in the cytoplasm. farnesyltranstransferase (EC 2.5.1.-, 2.5.1.1, 2.5.1.10, 2.5.1.29), encoded by G0VCJ4_NAUCC.
- isopentenyl diphosphate → prenyl diphosphate(3-) in the cytoplasm. isopentenyl-diphosphate D-isomerase (EC 5.3.3.2), encoded by G0VCF4_NAUCC.
- prenyl diphosphate(3-) → isopentenyl diphosphate in the cytoplasm. isopentenyl-diphosphate D-isomerase (reversible) (EC 5.3.3.2), encoded by G0VCF4_NAUCC.
- (R)-mevalonate + CTP + 1.2684e-05 prot_G0VC91 → (R)-5-phosphomevalonic acid + CDP + H+ in the cytoplasm. mevalonate kinase (ctp) (No1), encoded by G0VC91_NAUCC.
- ATP + CDP + 1.3323e-07 prot_G0VJE4 → ADP + CTP in the cytoplasm. nucleoside diphosphate kinase (No1), encoded by G0VJE4_NAUCC.
- (R)-mevalonate + GTP + 1.2684e-05 prot_G0VC91 → (R)-5-phosphomevalonic acid + GDP + H+ in the cytoplasm. mevalonate kinase (gtp) (No1), encoded by G0VC91_NAUCC.
- (R)-mevalonate + UTP + 1.2684e-05 prot_G0VC91 → (R)-5-phosphomevalonic acid + H+ + UDP in the cytoplasm. mevalonate kinase (UTP) (No1), encoded by G0VC91_NAUCC.
- H2O + indol-3-ylacetaldehyde + NADP(+) → 2 H+ + indole-3-acetate + NADPH in the cytoplasm. aldehyde dehydrogenase (indole-3-acetaldehyde, NADP) (EC 1.2.1.4), encoded by G0VCK2_NAUCC or G0VJM5_NAUCC or G0VFZ0_NAUCC.
- NADP(+) + zymosterol intermediate 1c → CO2 + H+ + NADPH + zymosterol intermediate 2 in the cytoplasm. C-3 sterol dehydrogenase (EC 1.1.1.170), encoded by G0V6I7_NAUCC.
- H+ + NADPH + zymosterol intermediate 2 → NADP(+) + zymosterol in the cytoplasm. C-3 sterol keto reductase (zymosterol) (EC 1.1.1.270), encoded by G0V9I6_NAUCC.
- D-glucose 6-phosphate + NADP(+) → pmet_r_0466 in the cytoplasm. glucose 6-phosphate dehydrogenase (arm), encoded by NCAS0H03590 [G0VJI9_NAUCC] or G0V5B0_NAUCC or NCAS0H03590 [G0VJI9_NAUCC].
- pmet_r_0466 + 4.8648e-07 prot_G0VJI9 → 6-O-phosphono-D-glucono-1,5-lactone + H+ + NADPH in the cytoplasm. glucose 6-phosphate dehydrogenase (No1), encoded by NCAS0H03590 [G0VJI9_NAUCC].
- 6-O-phosphono-D-glucono-1,5-lactone + H2O → 6-phospho-D-gluconate + H+ in the cytoplasm. 6-phosphogluconolactonase (EC 3.1.1.31), encoded by G0VDT5_NAUCC.
- 6-phospho-D-gluconate + NADP(+) + 3.8052e-06 prot_G0VGR6 → CO2 + D-ribulose 5-phosphate + NADPH in the cytoplasm. phosphogluconate dehydrogenase (No1), encoded by G0VGR6_NAUCC.
- D-ribulose 5-phosphate → ribose-5-phosphate in the cytoplasm. ribose-5-phosphate isomerase (EC 5.3.1.6), encoded by G0VA31_NAUCC.
- ATP + ribose-5-phosphate → AMP + H+ + PRPP in the cytoplasm. phosphoribosylpyrophosphate synthetase (EC 2.7.6.1), encoded by (G0V5T2_NAUCC and G0V946_NAUCC) or (G0V5T2_NAUCC and G0V8L5_NAUCC) or (G0V946_NAUCC and G0VCY8_NAUCC).
- H2O + L-glutamine + PRPP + 0.0023148 prot_G0VE34 → 5-phosphoribosylamine + diphosphate + L-glutamate in the cytoplasm. phosphoribosylpyrophosphate amidotransferase (No1), encoded by G0VE34_NAUCC.
- 5-phosphoribosylamine + ATP + L-glycine → 5-phospho-ribosyl-glycineamide + ADP + H+ + phosphate in the cytoplasm. phosphoribosylglycinamidine synthetase (EC 6.3.3.1, 6.3.4.13), encoded by G0VF37_NAUCC.
- 3-(imidazol-4-yl)-2-oxopropyl dihydrogen phosphate + L-glutamate → 2-oxoglutarate + L-histidinol phosphate in the cytoplasm. histidinol-phosphate transaminase (EC 2.6.1.9), encoded by G0V9W1_NAUCC.
- 2-oxoglutarate + H+ + L-glutamine + NADH → 2 L-glutamate + NAD in the cytoplasm. glutamate synthase (NADH2) (EC 1.4.1.14), encoded by G0V927_NAUCC.
- H+ + L-allysine + L-glutamate + NADPH → H2O + L-saccharopine + NADP(+) in the cytoplasm. saccharopine dehydrogenase (NADP, L-glutamate forming) (EC 1.5.1.10), encoded by G0V6M9_NAUCC.
- H2O + L-saccharopine + NAD + 1.4775e-05 prot_G0V7H5 → 2-oxoglutarate + H+ + L-lysine + NADH in the cytoplasm. saccharopine dehydrogenase (NAD, L-lysine forming) (No1), encoded by G0V7H5_NAUCC.
- 2-oxoglutarate + L-phenylalanine → keto-phenylpyruvate + L-glutamate in the cytoplasm. phenylalanine transaminase (EC 2.6.1.39, 2.6.1.57), encoded by G0VF72_NAUCC.
- keto-phenylpyruvate + L-tryptophan → indole-3-pyruvate + L-phenylalanine in the cytoplasm. tryptophan transaminase (EC 2.6.1.57, 2.6.1.7), encoded by G0VA76_NAUCC.
- H+ + indole-3-pyruvate → CO2 + indol-3-ylacetaldehyde in the cytoplasm. indole-3-pyruvate decarboxylase (EC 4.1.1.-, 4.1.1.1, 4.1.1.43, 4.1.1.74), encoded by G0VDV7_NAUCC or G0VDV7_NAUCC or NCAS0A14240 [G0V932_NAUCC] or Naumovozyma_castellii@Seq_4084 or G0V666_NAUCC.
- H+ + indol-3-ylacetaldehyde + NADH → pmet_r_0186 in the cytoplasm. aldehyde dehydrogenase (tryptophol, NAD) (arm), encoded by G0V924_NAUCC or G0VK69_NAUCC or G0V788_NAUCC or G0VK69_NAUCC.
- 8.0515e-06 prot_G0V924 + pmet_r_0186 → NAD + tryptophol in the cytoplasm. aldehyde dehydrogenase (tryptophol, NAD) (No1), encoded by G0V924_NAUCC.
- 8.0515e-06 prot_G0VK69 + pmet_r_0186 → NAD + tryptophol in the cytoplasm. aldehyde dehydrogenase (tryptophol, NAD) (No2), encoded by G0VK69_NAUCC.
- 8.0515e-06 prot_G0V788 + pmet_r_0186 → NAD + tryptophol in the cytoplasm. aldehyde dehydrogenase (tryptophol, NAD) (No3), encoded by G0V788_NAUCC.
- L-phenylalanine + pyruvate → keto-phenylpyruvate + L-alanine in the cytoplasm. phenylalanine transaminase (EC 2.6.1.57, 2.6.1.7), encoded by G0VA76_NAUCC.
- keto-phenylpyruvate + L-glutamate → 2-oxoglutarate + L-phenylalanine in the cytoplasm. phenylalanine transaminase (reversible) (EC 2.6.1.39, 2.6.1.57), encoded by G0VF72_NAUCC.
- 2-oxoglutarate + L-tryptophan → indole-3-pyruvate + L-glutamate in the cytoplasm. tryptophan transaminase (EC 2.6.1.39, 2.6.1.57), encoded by G0VF72_NAUCC.
- 3-(4-hydroxyphenyl)pyruvate + L-glutamate → 2-oxoglutarate + L-tyrosine in the cytoplasm. tyrosine transaminase (EC 2.6.1.39, 2.6.1.57), encoded by G0VF72_NAUCC.
- 2-oxoglutarate + L-tyrosine → 3-(4-hydroxyphenyl)pyruvate + L-glutamate in the cytoplasm. tyrosine transaminase (reversible) (EC 2.6.1.39, 2.6.1.57), encoded by G0VF72_NAUCC.
- 3-(4-hydroxyphenyl)pyruvate + L-alanine → L-tyrosine + pyruvate in the cytoplasm. tyrosine transaminase (EC 2.6.1.57, 2.6.1.7), encoded by G0VA76_NAUCC.
- L-tyrosine + pyruvate → 3-(4-hydroxyphenyl)pyruvate + L-alanine in the cytoplasm. tyrosine transaminase (reversible) (EC 2.6.1.57, 2.6.1.7), encoded by G0VA76_NAUCC.
- glyoxylate + L-alanine → L-glycine + pyruvate in the cytoplasm. alanine glyoxylate aminotransferase (EC 2.6.1.44), encoded by G0VD08_NAUCC.
- 5,10-methylenetetrahydrofolate + H2O + L-glycine → pmet_r_0502_REV in the cytoplasm. glycine hydroxymethyltransferase (reversible) (arm), encoded by G0VA89_NAUCC or G0VD09_NAUCC.
- 1.7581e-05 prot_G0VA89 + pmet_r_0502_REV → L-serine + THF in the cytoplasm. glycine hydroxymethyltransferase (reversible) (No1), encoded by G0VA89_NAUCC.
- L-serine → ammonium + pyruvate in the cytoplasm. L-serine deaminase (EC 4.3.1.17, 4.3.1.19), encoded by NCAS0A15330 [G0V9E0_NAUCC] or G0VAW9_NAUCC.
- H+ + pyruvate → acetaldehyde + CO2 in the cytoplasm. pyruvate decarboxylase (EC 4.1.1.-, 4.1.1.1, 4.1.1.43, 4.1.1.74), encoded by G0VDV7_NAUCC or G0VDV7_NAUCC or NCAS0A14240 [G0V932_NAUCC] or Naumovozyma_castellii@Seq_4084 or G0V666_NAUCC.
- 2 acetaldehyde → (R)-acetoin in the cytoplasm. acetaldehyde condensation (EC 4.1.1.-, 4.1.1.1, 4.1.1.43, 4.1.1.74), encoded by G0VDV7_NAUCC or G0VDV7_NAUCC or NCAS0A14240 [G0V932_NAUCC] or Naumovozyma_castellii@Seq_4084 or G0V666_NAUCC.
- acetaldehyde + H+ + pyruvate → (R)-acetoin + CO2 in the cytoplasm. pyruvate decarboxylase (acetoin-forming) (EC 4.1.1.-, 4.1.1.1, 4.1.1.43, 4.1.1.74), encoded by G0VDV7_NAUCC or G0VDV7_NAUCC or NCAS0A14240 [G0V932_NAUCC] or Naumovozyma_castellii@Seq_4084 or G0V666_NAUCC.
- acetaldehyde + H+ + NADH → ethanol + NAD in the cytoplasm. alcohol dehydrogenase, (acetaldehyde to ethanol) (EC 1.1.1.1), encoded by G0VK69_NAUCC or G0V788_NAUCC or G0VK69_NAUCC.
- ethanol + NAD → acetaldehyde + H+ + NADH in the cytoplasm. alcohol dehydrogenase (ethanol to acetaldehyde) (EC 1.1.1.1), encoded by G0VK69_NAUCC or G0V788_NAUCC or G0VK69_NAUCC.
- L-serine + THF → pmet_r_0502 in the cytoplasm. glycine hydroxymethyltransferase (arm), encoded by G0VA89_NAUCC or G0VD09_NAUCC.
- pmet_r_0502 + 1.8519e-05 prot_G0VA89 → 5,10-methylenetetrahydrofolate + H2O + L-glycine in the cytoplasm. glycine hydroxymethyltransferase (No1), encoded by G0VA89_NAUCC.
- pmet_r_0502 + 1.8519e-05 prot_G0VD09 → 5,10-methylenetetrahydrofolate + H2O + L-glycine in the cytoplasm. glycine hydroxymethyltransferase (No2), encoded by G0VD09_NAUCC.
- 1-C-(indol-3-yl)glycerol 3-phosphate + L-serine + 0.012456 prot_G0VDI0 → glyceraldehyde 3-phosphate + H2O + L-tryptophan in the cytoplasm. tryptophan synthase (indoleglycerol phosphate) (No1), encoded by G0VDI0_NAUCC.
- glyceraldehyde 3-phosphate + NAD + phosphate → pmet_r_0486 in the cytoplasm. glyceraldehyde-3-phosphate dehydrogenase (arm), encoded by G0VDX5_NAUCC or G0VDX5_NAUCC or G0VDX5_NAUCC or NCAS0F04110 [G0VHC2_NAUCC].
- pmet_r_0486 + 9.5785e-06 prot_G0VDX5 → 1,3-bisphospho-D-glycerate + H+ + NADH in the cytoplasm. glyceraldehyde-3-phosphate dehydrogenase (No1), encoded by G0VDX5_NAUCC.
- 1,3-bisphospho-D-glycerate + 5.2411e-07 prot_G0VGV0 → 2,3-bisphospho-D-glyceric acid + H+ in the cytoplasm. diphosphoglyceromutase (No1), encoded by G0VGV0_NAUCC.
- 2,3-bisphospho-D-glyceric acid + H+ + 5.2411e-07 prot_G0VGV0 → 1,3-bisphospho-D-glycerate in the cytoplasm. diphosphoglyceromutase (reversible) (No1), encoded by G0VGV0_NAUCC.
- 1,3-bisphospho-D-glycerate + ADP + 2.8842e-07 prot_G0VIH0 → 3-phosphonato-D-glycerate(3-) + ATP in the cytoplasm. phosphoglycerate kinase (No1), encoded by NCAS0G03180 [G0VIH0_NAUCC].
- 3-phosphonato-D-glycerate(3-) + NAD → pmet_r_0891 in the cytoplasm. phosphoglycerate dehydrogenase (arm), encoded by G0VFZ9_NAUCC or G0V8X7_NAUCC.
- pmet_r_0891 + 2.3304e-08 prot_G0VFZ9 → 3-phospho-hydroxypyruvate + H+ + NADH in the cytoplasm. phosphoglycerate dehydrogenase (No1), encoded by G0VFZ9_NAUCC.
- 3-phospho-hydroxypyruvate + L-glutamate + 1.225e-05 prot_G0VGA6 → 2-oxoglutarate + 3-phospho-serine in the cytoplasm. phosphoserine transaminase (No1), encoded by G0VGA6_NAUCC.
- 2-oxoglutarate + L-aspartate → pmet_r_0216 in the cytoplasm. aspartate transaminase (arm), encoded by G0V683_NAUCC or G0V6N5_NAUCC.
- pmet_r_0216 + 8.6266e-07 prot_G0V683 → L-glutamate + oxaloacetate in the cytoplasm. aspartate transaminase (No1), encoded by G0V683_NAUCC.
- 2-oxoadipic acid + L-glutamate → pmet_r_0018 in the cytoplasm. 2-aminoadipate transaminase (arm), encoded by G0V651_NAUCC or G0VF72_NAUCC or G0V7N2_NAUCC.
- pmet_r_0018 + 8.25e-06 prot_G0V651 → 2-oxoglutarate + L-2-aminoadipate in the cytoplasm. 2-aminoadipate transaminase (No1), encoded by G0V651_NAUCC.
- 2-oxoglutarate + L-isoleucine + 2.584e-07 prot_G0VL14 → (S)-3-methyl-2-oxopentanoate + L-glutamate in the cytoplasm. isoleucine transaminase (No1), encoded by G0VL14_NAUCC.
- (S)-3-methyl-2-oxopentanoate + H+ → 2-methylbutanal + CO2 in the cytoplasm. 3-methyl-2-oxopentanoate decarboxylase (EC 4.1.1.-, 4.1.1.1, 4.1.1.43, 4.1.1.74), encoded by G0VDV7_NAUCC or G0VDV7_NAUCC or NCAS0A14240 [G0V932_NAUCC] or Naumovozyma_castellii@Seq_4084 or G0V666_NAUCC.
- 2-methylbutanal + H+ + NADPH → 2-methylbutanol + NADP(+) in the cytoplasm. aldehyde dehydrogenase (2-methylbutanol, NADP) (EC 1.1.1.-, 1.1.1.2), encoded by NCAS0C03020 [G0VCT2_NAUCC] or NCAS0D01220 [G0VDR4_NAUCC] or G0VJ37_NAUCC.
- isocitrate + NADP(+) → pmet_r_0659 in the cytoplasm. isocitrate dehydrogenase (NADP) (arm), encoded by G0V5S1_NAUCC or G0V7I2_NAUCC or G0VHE3_NAUCC.
- pmet_r_0659 + 4.7646e-06 prot_G0V5S1 → 2-oxoglutarate + CO2 + NADPH in the cytoplasm. isocitrate dehydrogenase (NADP) (No1), encoded by G0V5S1_NAUCC.
- 2-oxoglutarate + erythro-4-hydroxy-L-glutamic acid + 8.6266e-07 prot_G0V683 → 4-hydroxy-2-oxoglutarate + L-glutamate in the cytoplasm. L-erythro-4-hydroxyglutamate:2-oxoglutarate aminotransferase (No1), encoded by G0V683_NAUCC.
- L-glutamate + oxaloacetate → pmet_r_0216_REV in the cytoplasm. aspartate transaminase (reversible) (arm), encoded by G0V683_NAUCC or G0V6N5_NAUCC.
- 4.8393e-07 prot_G0V683 + pmet_r_0216_REV → 2-oxoglutarate + L-aspartate in the cytoplasm. aspartate transaminase (reversible) (No1), encoded by G0V683_NAUCC.
- 2-oxoglutarate + L-leucine + 3.0933e-07 prot_G0VL14 → 4-methyl-2-oxopentanoate + L-glutamate in the cytoplasm. leucine transaminase (No1), encoded by G0VL14_NAUCC.
- 4-methyl-2-oxopentanoate + H+ → 3-methylbutanal + CO2 in the cytoplasm. 4-methyl-2-oxopentanoate decarboxylase (EC 4.1.1.-), encoded by G0VDV7_NAUCC or G0VDV7_NAUCC or NCAS0A14240 [G0V932_NAUCC] or Naumovozyma_castellii@Seq_4084 or G0V666_NAUCC.
- 3-methylbutanal + H+ + NADPH → isoamylol + NADP(+) in the cytoplasm. aldehyde dehydrogenase (isoamyl alcohol, NADP) (EC 1.1.1.2), encoded by NCAS0C03020 [G0VCT2_NAUCC] or NCAS0D01220 [G0VDR4_NAUCC].
- NADP(+) + prephenate + 1.0562e-05 prot_G0VBE1 → 3-(4-hydroxyphenyl)pyruvate + CO2 + NADPH in the cytoplasm. prephenate dehydrogenase (NADP) (No1), encoded by G0VBE1_NAUCC.
- 3-methylbutanal + H+ + NADH → pmet_r_0179 in the cytoplasm. aldehyde dehydrogenase (isoamyl alcohol, NAD) (arm), encoded by G0V924_NAUCC or G0VK69_NAUCC or G0V788_NAUCC or G0VK69_NAUCC.
- 8.0515e-06 prot_G0V924 + pmet_r_0179 → isoamylol + NAD in the cytoplasm. aldehyde dehydrogenase (isoamyl alcohol, NAD) (No1), encoded by G0V924_NAUCC.
- 8.0515e-06 prot_G0VK69 + pmet_r_0179 → isoamylol + NAD in the cytoplasm. aldehyde dehydrogenase (isoamyl alcohol, NAD) (No2), encoded by G0VK69_NAUCC.
- 8.0515e-06 prot_G0V788 + pmet_r_0179 → isoamylol + NAD in the cytoplasm. aldehyde dehydrogenase (isoamyl alcohol, NAD) (No3), encoded by G0V788_NAUCC.
- 4-methyl-2-oxopentanoate + L-glutamate + 2.584e-07 prot_G0VL14 → 2-oxoglutarate + L-leucine in the cytoplasm. leucine transaminase (reversible) (No1), encoded by G0VL14_NAUCC.
- 2-oxoglutarate + ornithine + 6.4599e-05 prot_G0VKY5 → L-glutamate + L-glutamic 5-semialdehyde in the cytoplasm. ornithine transaminase (No1), encoded by G0VKY5_NAUCC.
- (S)-3-methyl-2-oxopentanoate + L-glutamate + 2.584e-07 prot_G0VL14 → 2-oxoglutarate + L-isoleucine in the cytoplasm. isoleucine transaminase (reversible) (No1), encoded by G0VL14_NAUCC.
- 2-oxoglutarate + L-valine + 2.2474e-07 prot_G0VL14 → 3-methyl-2-oxobutanoate + L-glutamate in the cytoplasm. valine transaminase (No1), encoded by G0VL14_NAUCC.
- 3-methyl-2-oxobutanoate + H+ → CO2 + isobutyraldehyde in the cytoplasm. 3-methyl-2-oxobutanoate decarboxylase (EC 4.1.1.-, 4.1.1.1, 4.1.1.43, 4.1.1.74), encoded by G0VDV7_NAUCC or G0VDV7_NAUCC or NCAS0A14240 [G0V932_NAUCC] or Naumovozyma_castellii@Seq_4084 or G0V666_NAUCC.
- H+ + isobutyraldehyde + NADPH → isobutanol + NADP(+) in the cytoplasm. aldehyde dehydrogenase (isobutyl alcohol, NADP) (EC 1.1.1.2), encoded by NCAS0C03020 [G0VCT2_NAUCC] or NCAS0D01220 [G0VDR4_NAUCC].
- H+ + isobutyraldehyde + NADH → pmet_r_0182 in the cytoplasm. aldehyde dehydrogenase (isobutyl alcohol, NAD) (arm), encoded by G0V924_NAUCC or G0VK69_NAUCC or G0V788_NAUCC or G0VK69_NAUCC.
- 8.0515e-06 prot_G0V924 + pmet_r_0182 → isobutanol + NAD in the cytoplasm. aldehyde dehydrogenase (isobutyl alcohol, NAD) (No1), encoded by G0V924_NAUCC.
- 8.0515e-06 prot_G0VK69 + pmet_r_0182 → isobutanol + NAD in the cytoplasm. aldehyde dehydrogenase (isobutyl alcohol, NAD) (No2), encoded by G0VK69_NAUCC.
- 8.0515e-06 prot_G0V788 + pmet_r_0182 → isobutanol + NAD in the cytoplasm. aldehyde dehydrogenase (isobutyl alcohol, NAD) (No3), encoded by G0V788_NAUCC.
- 3-methyl-2-oxobutanoate + L-glutamate + 2.584e-07 prot_G0VL14 → 2-oxoglutarate + L-valine in the cytoplasm. valine transaminase (reversible) (No1), encoded by G0VL14_NAUCC.
- 2-oxoglutarate + L-2-aminoadipate → pmet_r_0018_REV in the cytoplasm. 2-aminoadipate transaminase (reversible) (arm), encoded by G0V651_NAUCC or G0VF72_NAUCC or G0V7N2_NAUCC.
- 8.25e-06 prot_G0V651 + pmet_r_0018_REV → 2-oxoadipic acid + L-glutamate in the cytoplasm. 2-aminoadipate transaminase (reversible) (No1), encoded by G0V651_NAUCC.
- 8.25e-06 prot_G0VF72 + pmet_r_0018_REV → 2-oxoadipic acid + L-glutamate in the cytoplasm. 2-aminoadipate transaminase (reversible) (No2), encoded by G0VF72_NAUCC.
- 8.25e-06 prot_G0V7N2 + pmet_r_0018_REV → 2-oxoadipic acid + L-glutamate in the cytoplasm. 2-aminoadipate transaminase (reversible) (No3), encoded by G0V7N2_NAUCC.
- ATP + L-aspartate + phosphoribosyl-carboxy-aminoimidazole → 5'-phosphoribosyl-4-(N-succinocarboxamide)-5-aminoimidazole + ADP + H+ + phosphate in the cytoplasm. phosphoribosyl amino imidazolesuccinocarbozamide synthetase (EC 6.3.2.6), encoded by G0VK20_NAUCC.
- 5'-phosphoribosyl-4-(N-succinocarboxamide)-5-aminoimidazole + 0.00015964 prot_G0VKR1 → AICAR + fumarate in the cytoplasm. adenylosuccinate lyase (AICAR) (No1), encoded by G0VKR1_NAUCC.
- 10-formyl-THF + AICAR → phosphoribosyl-formamido-carboxamide + THF in the cytoplasm. phosphoribosylaminoimidazolecarboxamide formyltransferase (EC 2.1.2.3, 3.5.4.10), encoded by NCAS0F01880 [G0VGQ1_NAUCC] or NCAS0F01880 [G0VGQ1_NAUCC].
- fumarate + H2O → (S)-malate in the cytoplasm. fumarase, cytoplasmic (EC 4.2.1.2), encoded by G0VE52_NAUCC.
- (S)-malate → fumarate + H2O in the cytoplasm. fumarase, cytoplasmic (reversible) (EC 4.2.1.2), encoded by G0VE52_NAUCC.
- fumarate + L-arginine → (N(omega)-L-arginino)succinic acid in the cytoplasm. argininosuccinate lyase (reversible) (EC 4.3.2.1), encoded by G0V7L2_NAUCC.
- (N(omega)-L-arginino)succinic acid → fumarate + L-arginine in the cytoplasm. argininosuccinate lyase (EC 4.3.2.1), encoded by G0V7L2_NAUCC.
- AMP + fumarate + 0.00015964 prot_G0VKR1 → adenylo-succinate in the cytoplasm. adenylosuccinate lyase (reversible) (No1), encoded by G0VKR1_NAUCC.
- adenylo-succinate + 0.00015964 prot_G0VKR1 → AMP + fumarate in the cytoplasm. adenylosuccinate lyase (No1), encoded by G0VKR1_NAUCC.
- H2O + L-arginine + 5.1728e-07 prot_G0VCG1 → ornithine + urea in the cytoplasm. arginase (No1), encoded by G0VCG1_NAUCC.
- carbamoyl phosphate + ornithine → H+ + L-citrulline + phosphate in the cytoplasm. ornithine carbamoyltransferase (EC 2.1.3.3), encoded by G0V7Q0_NAUCC.
- ATP + L-aspartate + L-citrulline + 0.0003575 prot_G0VCZ3 → (N(omega)-L-arginino)succinic acid + AMP + diphosphate + H+ in the cytoplasm. argininosuccinate synthase (No1), encoded by NCAS0C03640 [G0VCZ3_NAUCC].
- (N(omega)-L-arginino)succinic acid + AMP + diphosphate + H+ + 0.0003575 prot_G0VCZ3 → ATP + L-aspartate + L-citrulline in the cytoplasm. argininosuccinate synthase (reversible) (No1), encoded by NCAS0C03640 [G0VCZ3_NAUCC].
- ATP + L-aspartate + 1.2237e-06 prot_G0VFW2 → 4-phospho-L-aspartate + ADP in the cytoplasm. aspartate kinase (No1), encoded by G0VFW2_NAUCC.
- 4-phospho-L-aspartate + H+ + NADPH → L-aspartate 4-semialdehyde + NADP(+) + phosphate in the cytoplasm. aspartate-semialdehyde dehydrogenase (EC 1.2.1.11), encoded by G0VBU8_NAUCC.
- H+ + L-aspartate 4-semialdehyde + NADH + 1.2302e-05 prot_G0V6U9 → L-homoserine + NAD in the cytoplasm. homoserine dehydrogenase (NADH) (No1), encoded by G0V6U9_NAUCC.
- H+ + L-aspartate 4-semialdehyde + NADPH + 1.2302e-05 prot_G0V6U9 → L-homoserine + NADP(+) in the cytoplasm. homoserine dehydrogenase (NADP) (No1), encoded by G0V6U9_NAUCC.
- H+ + ornithine → CO2 + putrescine in the cytoplasm. ornithine decarboxylase (EC 4.1.1.17), encoded by G0V5T4_NAUCC.
- (S)-malate + NAD + 1.5432e-05 prot_G0VD84 → H+ + NADH + oxaloacetate in the cytoplasm. malate dehydrogenase, cytoplasmic (No1), encoded by G0VD84_NAUCC.
- ATP + oxaloacetate → ADP + CO2 + phosphoenolpyruvate in the cytoplasm. phosphoenolpyruvate carboxykinase (EC 4.1.1.49), encoded by G0V5Y5_NAUCC.
- H2O + phosphoenolpyruvate → 2-phospho-D-glyceric acid in the cytoplasm. enolase (reversible) (EC 4.2.1.11), encoded by NCAS0C05630 [G0VDJ1_NAUCC] or G0VDS4_NAUCC.
- 2-phospho-D-glyceric acid → H2O + phosphoenolpyruvate in the cytoplasm. enolase (EC 4.2.1.11), encoded by NCAS0C05630 [G0VDJ1_NAUCC] or G0VDS4_NAUCC.
- D-erythrose 4-phosphate + H2O + phosphoenolpyruvate → pmet_r_0042 in the cytoplasm. 3-deoxy-D-arabino-heptulosonate 7-phosphate synthetase (arm), encoded by G0VIU8_NAUCC or G0V816_NAUCC.
- 2.3742e-05 prot_G0VIU8 + pmet_r_0042 → 7-phospho-2-dehydro-3-deoxy-D-arabino-heptonic acid + phosphate in the cytoplasm. 3-deoxy-D-arabino-heptulosonate 7-phosphate synthetase (No1), encoded by G0VIU8_NAUCC.
- 7-phospho-2-dehydro-3-deoxy-D-arabino-heptonic acid → pmet_r_0040 in the cytoplasm. 3-dehydroquinate synthase (arm), encoded by G0VBX7_NAUCC or NCAS0B05170 [G0V9I5_NAUCC].
- 8.2672e-06 prot_G0VBX7 + pmet_r_0040 → 3-dehydroquinate + phosphate in the cytoplasm. 3-dehydroquinate synthase (No1), encoded by G0VBX7_NAUCC.
- 3-dehydroquinate → pmet_r_0039 in the cytoplasm. 3-dehydroquinate dehydratase (arm), encoded by G0VBX7_NAUCC or NCAS0B05170 [G0V9I5_NAUCC].
- pmet_r_0039 + 8.2672e-06 prot_G0VBX7 → 3-dehydroshikimate + H2O in the cytoplasm. 3-dehydroquinate dehydratase (No1), encoded by G0VBX7_NAUCC.
- 3-dehydroshikimate + H+ + NADPH → pmet_r_0996 in the cytoplasm. shikimate dehydrogenase (arm), encoded by G0VBX7_NAUCC or NCAS0B05170 [G0V9I5_NAUCC].
- 8.2672e-06 prot_G0VBX7 + pmet_r_0996 → NADP(+) + shikimate in the cytoplasm. shikimate dehydrogenase (No1), encoded by G0VBX7_NAUCC.
- ATP + shikimate → pmet_r_0997 in the cytoplasm. shikimate kinase (arm), encoded by G0VBX7_NAUCC or NCAS0B05170 [G0V9I5_NAUCC].
- 8.2672e-06 prot_G0VBX7 + pmet_r_0997 → 3-phosphoshikimic acid + ADP + H+ in the cytoplasm. shikimate kinase (No1), encoded by G0VBX7_NAUCC.
- 3-phosphoshikimic acid + phosphoenolpyruvate → pmet_r_0065 in the cytoplasm. 3-phosphoshikimate 1-carboxyvinyltransferase (arm), encoded by G0VBX7_NAUCC or NCAS0B05170 [G0V9I5_NAUCC].
- 8.2672e-06 prot_G0VBX7 + pmet_r_0065 → 5-O-(1-carboxyvinyl)-3-phosphoshikimic acid + phosphate in the cytoplasm. 3-phosphoshikimate 1-carboxyvinyltransferase (No1), encoded by G0VBX7_NAUCC.
- 5-O-(1-carboxyvinyl)-3-phosphoshikimic acid + 0.00031928 prot_G0VEW0 → chorismate + phosphate in the cytoplasm. chorismate synthase (No1), encoded by G0VEW0_NAUCC.
- chorismate + L-glutamine → anthranilate + H+ + L-glutamate + pyruvate in the cytoplasm. anthranilate synthase (EC 4.1.3.27), encoded by G0V938_NAUCC and G0VHD7_NAUCC.
- chorismate + 7.6947e-07 prot_G0V867 → prephenate in the cytoplasm. chorismate mutase (No1), encoded by G0V867_NAUCC.
- H+ + prephenate → CO2 + H2O + keto-phenylpyruvate in the cytoplasm. prephenate dehydratase (EC 4.2.1.51), encoded by G0VFE0_NAUCC.
- keto-phenylpyruvate + L-alanine → L-phenylalanine + pyruvate in the cytoplasm. phenylalanine transaminase (reversible) (EC 2.6.1.57, 2.6.1.7), encoded by G0VA76_NAUCC.
- 8.2672e-06 prot_G0V9I5 + pmet_r_0065 → 5-O-(1-carboxyvinyl)-3-phosphoshikimic acid + phosphate in the cytoplasm. 3-phosphoshikimate 1-carboxyvinyltransferase (No2), encoded by NCAS0B05170 [G0V9I5_NAUCC].
- 0.00018519 prot_G0V9I5 + pmet_r_0997 → 3-phosphoshikimic acid + ADP + H+ in the cytoplasm. shikimate kinase (No2), encoded by NCAS0B05170 [G0V9I5_NAUCC].
- 2.898e-06 prot_G0V9I5 + pmet_r_0996 → NADP(+) + shikimate in the cytoplasm. shikimate dehydrogenase (No2), encoded by NCAS0B05170 [G0V9I5_NAUCC].
- pmet_r_0039 + 2.2222e-06 prot_G0V9I5 → 3-dehydroshikimate + H2O in the cytoplasm. 3-dehydroquinate dehydratase (No2), encoded by NCAS0B05170 [G0V9I5_NAUCC].
- 2.2222e-06 prot_G0V9I5 + pmet_r_0040 → 3-dehydroquinate + phosphate in the cytoplasm. 3-dehydroquinate synthase (No2), encoded by NCAS0B05170 [G0V9I5_NAUCC].

Subsystem: Biosynthesis of antibiotics